Clusters of the STRING functional association network
Organism: Pichia membranifaciens NRRL Y-2026

Succinate dehydrogenase activity, and Fumarate metabolic process: PICMEDRAFT_17402, PICMEDRAFT_33355, PICMEDRAFT_72386, PICMEDRAFT_59133, PICMEDRAFT_70161
Malate dehydrogenase, type 1, and Aspartate/other aminotransferase: PICMEDRAFT_12658, PICMEDRAFT_60190, PICMEDRAFT_73148, PICMEDRAFT_72953, PICMEDRAFT_70700
Lactate dehydrogenase activity, and dehydro-D-arabinono-1,4-lactone metabolic process: PICMEDRAFT_18548, PICMEDRAFT_74934, PICMEDRAFT_60555, PICMEDRAFT_60291, PICMEDRAFT_17214, PICMEDRAFT_73480, PICMEDRAFT_72345, PICMEDRAFT_73159, PICMEDRAFT_15323, PICMEDRAFT_31057, PICMEDRAFT_26840, PICMEDRAFT_70076, PICMEDRAFT_23762, PICMEDRAFT_14747, PICMEDRAFT_14737
Lactate dehydrogenase activity, and Ligase activity, forming carbon-carbon bonds: PICMEDRAFT_18548, PICMEDRAFT_60555, PICMEDRAFT_17214, PICMEDRAFT_72345, PICMEDRAFT_73159, PICMEDRAFT_15323, PICMEDRAFT_31057, PICMEDRAFT_26840, PICMEDRAFT_70076, PICMEDRAFT_14737
Lactate dehydrogenase activity: PICMEDRAFT_18548, PICMEDRAFT_60555, PICMEDRAFT_72345, PICMEDRAFT_15323, PICMEDRAFT_31057
Mixed, incl. Calmodulin-dependent protein kinase activity, and Synaptonemal complex: PICMEDRAFT_74274, PICMEDRAFT_36514, PICMEDRAFT_36072, PICMEDRAFT_34359, PICMEDRAFT_26374, PICMEDRAFT_70463, PICMEDRAFT_14544
Mixed, incl. FAD dependent oxidoreductase, and Glyoxylate metabolic process: PICMEDRAFT_74913, PICMEDRAFT_18507, PICMEDRAFT_74558, PICMEDRAFT_79272, PICMEDRAFT_18440, PICMEDRAFT_37738, PICMEDRAFT_37425, PICMEDRAFT_73820, PICMEDRAFT_18234, PICMEDRAFT_17683, PICMEDRAFT_74184, PICMEDRAFT_12065, PICMEDRAFT_73237, PICMEDRAFT_73236, PICMEDRAFT_17062, PICMEDRAFT_59857, PICMEDRAFT_26650, PICMEDRAFT_35848, PICMEDRAFT_73641, PICMEDRAFT_32786, PICMEDRAFT_17102, PICMEDRAFT_22406, PICMEDRAFT_33426, PICMEDRAFT_15500, PICMEDRAFT_71694, PICMEDRAFT_15765, PICMEDRAFT_71931, PICMEDRAFT_71953, PICMEDRAFT_32556, PICMEDRAFT_15793, PICMEDRAFT_56764, PICMEDRAFT_14105, PICMEDRAFT_27694, PICMEDRAFT_70627, PICMEDRAFT_14757, PICMEDRAFT_14805, PICMEDRAFT_70899
FAD dependent oxidoreductase, and Glyoxylate metabolic process: PICMEDRAFT_74913, PICMEDRAFT_18507, PICMEDRAFT_74558, PICMEDRAFT_79272, PICMEDRAFT_18440, PICMEDRAFT_37738, PICMEDRAFT_73820, PICMEDRAFT_18234, PICMEDRAFT_17683, PICMEDRAFT_74184, PICMEDRAFT_73237, PICMEDRAFT_17062, PICMEDRAFT_59857, PICMEDRAFT_35848, PICMEDRAFT_73641, PICMEDRAFT_32786, PICMEDRAFT_22406, PICMEDRAFT_15500, PICMEDRAFT_71694, PICMEDRAFT_15765, PICMEDRAFT_71931, PICMEDRAFT_32556, PICMEDRAFT_15793, PICMEDRAFT_56764, PICMEDRAFT_14105, PICMEDRAFT_27694, PICMEDRAFT_70627, PICMEDRAFT_14757, PICMEDRAFT_70899
Mixed, incl. FAD dependent oxidoreductase, and Glyoxylate metabolic process: PICMEDRAFT_74913, PICMEDRAFT_18507, PICMEDRAFT_74558, PICMEDRAFT_79272, PICMEDRAFT_18440, PICMEDRAFT_37738, PICMEDRAFT_73820, PICMEDRAFT_18234, PICMEDRAFT_17683, PICMEDRAFT_74184, PICMEDRAFT_59857, PICMEDRAFT_73641, PICMEDRAFT_22406, PICMEDRAFT_71694, PICMEDRAFT_71931, PICMEDRAFT_15793, PICMEDRAFT_56764, PICMEDRAFT_14105, PICMEDRAFT_70627, PICMEDRAFT_14757, PICMEDRAFT_70899
Aspartate family amino acid catabolic process, and D-amino-acid oxidase: PICMEDRAFT_74913, PICMEDRAFT_18507, PICMEDRAFT_74558, PICMEDRAFT_79272, PICMEDRAFT_37738, PICMEDRAFT_17683, PICMEDRAFT_74184, PICMEDRAFT_71694, PICMEDRAFT_71931, PICMEDRAFT_14757
Threonine aldolase activity, and Heme biosynthesis: PICMEDRAFT_18507, PICMEDRAFT_74558, PICMEDRAFT_79272, PICMEDRAFT_74184, PICMEDRAFT_14757
Glyoxylate metabolic process, and Alanine catabolic process: PICMEDRAFT_18440, PICMEDRAFT_18234, PICMEDRAFT_59857, PICMEDRAFT_56764, PICMEDRAFT_14105, PICMEDRAFT_70899
FAD dependent oxidoreductase, and Aminopeptidase P: PICMEDRAFT_73237, PICMEDRAFT_17062, PICMEDRAFT_32786, PICMEDRAFT_15500, PICMEDRAFT_32556, PICMEDRAFT_27694
Mitochondrial tRNA wobble uridine modification, and MTOX family: PICMEDRAFT_37425, PICMEDRAFT_12065, PICMEDRAFT_26650, PICMEDRAFT_17102, PICMEDRAFT_33426
One carbon pool by folate, and Purine ribonucleoside monophosphate biosynthesis: PICMEDRAFT_74807, PICMEDRAFT_56439, PICMEDRAFT_73753, PICMEDRAFT_35634, PICMEDRAFT_17678, PICMEDRAFT_73164, PICMEDRAFT_16153, PICMEDRAFT_16583, PICMEDRAFT_16561, PICMEDRAFT_16715, PICMEDRAFT_111098, PICMEDRAFT_33164, PICMEDRAFT_72876, PICMEDRAFT_15788, PICMEDRAFT_15952, PICMEDRAFT_15946, PICMEDRAFT_15731, PICMEDRAFT_70075, PICMEDRAFT_14037, PICMEDRAFT_69980, PICMEDRAFT_14367, PICMEDRAFT_14444, PICMEDRAFT_26276, PICMEDRAFT_29144, PICMEDRAFT_29699, PICMEDRAFT_14895
One-carbon metabolic process: PICMEDRAFT_74807, PICMEDRAFT_56439, PICMEDRAFT_73753, PICMEDRAFT_73164, PICMEDRAFT_16583, PICMEDRAFT_16561, PICMEDRAFT_111098, PICMEDRAFT_15946, PICMEDRAFT_15731, PICMEDRAFT_69980, PICMEDRAFT_26276, PICMEDRAFT_29144, PICMEDRAFT_14895
Tetrahydrofolate interconversion: PICMEDRAFT_74807, PICMEDRAFT_15946, PICMEDRAFT_15731, PICMEDRAFT_69980, PICMEDRAFT_29144
Purine ribonucleoside monophosphate biosynthesis: PICMEDRAFT_35634, PICMEDRAFT_17678, PICMEDRAFT_16153, PICMEDRAFT_16715, PICMEDRAFT_33164, PICMEDRAFT_72876, PICMEDRAFT_15788, PICMEDRAFT_15952, PICMEDRAFT_70075, PICMEDRAFT_14037, PICMEDRAFT_14367, PICMEDRAFT_14444, PICMEDRAFT_29699
De novo IMP biosynthetic process: PICMEDRAFT_35634, PICMEDRAFT_17678, PICMEDRAFT_72876, PICMEDRAFT_14037, PICMEDRAFT_14367, PICMEDRAFT_29699
Sulfur amino acid metabolism, and Sulfate assimilation: PICMEDRAFT_18384, NCP1, PICMEDRAFT_17729, MET3, PICMEDRAFT_16312, PICMEDRAFT_16378, PICMEDRAFT_139330, PICMEDRAFT_72445, PICMEDRAFT_105364, PICMEDRAFT_25548, PICMEDRAFT_16204, PICMEDRAFT_57721, PICMEDRAFT_32141, PICMEDRAFT_15275, PICMEDRAFT_21250, PICMEDRAFT_71471, PICMEDRAFT_57953, PICMEDRAFT_114344, PICMEDRAFT_71563, PICMEDRAFT_72083, PICMEDRAFT_72265, PICMEDRAFT_70164, PICMEDRAFT_14275, PICMEDRAFT_14543, PICMEDRAFT_14802
Cysteine metabolic process, and Sulfate assimilation: PICMEDRAFT_18384, NCP1, MET3, PICMEDRAFT_16312, PICMEDRAFT_16378, PICMEDRAFT_72445, PICMEDRAFT_105364, PICMEDRAFT_25548, PICMEDRAFT_16204, PICMEDRAFT_32141, PICMEDRAFT_15275, PICMEDRAFT_114344, PICMEDRAFT_71563, PICMEDRAFT_72083, PICMEDRAFT_72265, PICMEDRAFT_70164, PICMEDRAFT_14275, PICMEDRAFT_14543, PICMEDRAFT_14802
Cysteine metabolic process, and Methylation: PICMEDRAFT_16312, PICMEDRAFT_72445, PICMEDRAFT_105364, PICMEDRAFT_16204, PICMEDRAFT_32141, PICMEDRAFT_15275, PICMEDRAFT_72265, PICMEDRAFT_70164, PICMEDRAFT_14275, PICMEDRAFT_14543, PICMEDRAFT_14802
Cysteine synthase activity, and Transsulfuration: PICMEDRAFT_16312, PICMEDRAFT_72445, PICMEDRAFT_16204, PICMEDRAFT_15275, PICMEDRAFT_14543
Sulfate reduction, and Flavodoxin-like: PICMEDRAFT_18384, MET3, PICMEDRAFT_16378, PICMEDRAFT_71563, PICMEDRAFT_72083
Regulation of exit from mitosis, and Budding cell apical bud growth: PICMEDRAFT_18520, PICMEDRAFT_17986, PICMEDRAFT_24219, PICMEDRAFT_60430, PICMEDRAFT_35910, PICMEDRAFT_53850, PICMEDRAFT_34439, PICMEDRAFT_16146, PICMEDRAFT_35021, PICMEDRAFT_12184, PICMEDRAFT_18826, PICMEDRAFT_16569, PICMEDRAFT_114256, PICMEDRAFT_27004, PICMEDRAFT_29395, PICMEDRAFT_9625, PICMEDRAFT_70927
Mixed, incl. beta-Alanine metabolism, and TP53 regulates transcription of several additional cell death genes whose specific roles in p53-dependent apoptosis remain uncertain: PICMEDRAFT_37171, PICMEDRAFT_18314, PICMEDRAFT_74687, PICMEDRAFT_24135, PICMEDRAFT_173580, PICMEDRAFT_18031, PICMEDRAFT_26688, PICMEDRAFT_36735, PICMEDRAFT_17492, PICMEDRAFT_17534, PICMEDRAFT_73865, PICMEDRAFT_12858, PICMEDRAFT_74016, PICMEDRAFT_18354, PICMEDRAFT_13096, PICMEDRAFT_35821, PICMEDRAFT_17914, PICMEDRAFT_35069, PICMEDRAFT_73143, PICMEDRAFT_17688, PICMEDRAFT_17073, PICMEDRAFT_73305, PICMEDRAFT_17317, PICMEDRAFT_35366, PICMEDRAFT_17329, PICMEDRAFT_16162, PICMEDRAFT_72417, PICMEDRAFT_33630, PICMEDRAFT_11488, PICMEDRAFT_73554, PICMEDRAFT_72746, PICMEDRAFT_73481, PICMEDRAFT_136834, PICMEDRAFT_34179, PICMEDRAFT_137959, PICMEDRAFT_72709, PICMEDRAFT_16320, PICMEDRAFT_15359, PICMEDRAFT_15389, PICMEDRAFT_15593, PICMEDRAFT_71841, PICMEDRAFT_15715, PICMEDRAFT_31939, PICMEDRAFT_22966, PICMEDRAFT_71645, PICMEDRAFT_79905, PICMEDRAFT_70200, PICMEDRAFT_14180, PICMEDRAFT_30184, PICMEDRAFT_70423, PICMEDRAFT_70606, PICMEDRAFT_14508, PICMEDRAFT_56890, PICMEDRAFT_14666, PICMEDRAFT_70860, PICMEDRAFT_70930, PICMEDRAFT_14799, PICMEDRAFT_71027, PICMEDRAFT_28423, PICMEDRAFT_71049
Mixed, incl. beta-Alanine metabolism, and TP53 regulates transcription of several additional cell death genes whose specific roles in p53-dependent apoptosis remain uncertain: PICMEDRAFT_37171, PICMEDRAFT_18314, PICMEDRAFT_74687, PICMEDRAFT_24135, PICMEDRAFT_173580, PICMEDRAFT_26688, PICMEDRAFT_36735, PICMEDRAFT_17492, PICMEDRAFT_17534, PICMEDRAFT_73865, PICMEDRAFT_12858, PICMEDRAFT_18354, PICMEDRAFT_13096, PICMEDRAFT_35069, PICMEDRAFT_17688, PICMEDRAFT_17073, PICMEDRAFT_73305, PICMEDRAFT_17317, PICMEDRAFT_35366, PICMEDRAFT_16162, PICMEDRAFT_33630, PICMEDRAFT_11488, PICMEDRAFT_72746, PICMEDRAFT_73481, PICMEDRAFT_136834, PICMEDRAFT_34179, PICMEDRAFT_137959, PICMEDRAFT_72709, PICMEDRAFT_15359, PICMEDRAFT_15389, PICMEDRAFT_15593, PICMEDRAFT_71841, PICMEDRAFT_15715, PICMEDRAFT_31939, PICMEDRAFT_22966, PICMEDRAFT_71645, PICMEDRAFT_79905, PICMEDRAFT_14180, PICMEDRAFT_70423, PICMEDRAFT_14508, PICMEDRAFT_56890, PICMEDRAFT_14666, PICMEDRAFT_70860, PICMEDRAFT_70930, PICMEDRAFT_14799, PICMEDRAFT_71027, PICMEDRAFT_28423, PICMEDRAFT_71049
Hippo signaling pathway - multiple species, and Regulation of protein localization to spindle pole body: PICMEDRAFT_60430, PICMEDRAFT_35910, PICMEDRAFT_34439, PICMEDRAFT_16569, PICMEDRAFT_27004, PICMEDRAFT_29395, PICMEDRAFT_9625
Mixed, incl. beta-Alanine metabolism, and TP53 regulates transcription of several additional cell death genes whose specific roles in p53-dependent apoptosis remain uncertain: PICMEDRAFT_37171, PICMEDRAFT_18314, PICMEDRAFT_74687, PICMEDRAFT_24135, PICMEDRAFT_173580, PICMEDRAFT_26688, PICMEDRAFT_17534, PICMEDRAFT_73865, PICMEDRAFT_12858, PICMEDRAFT_18354, PICMEDRAFT_13096, PICMEDRAFT_35069, PICMEDRAFT_17688, PICMEDRAFT_17073, PICMEDRAFT_73305, PICMEDRAFT_17317, PICMEDRAFT_35366, PICMEDRAFT_16162, PICMEDRAFT_33630, PICMEDRAFT_11488, PICMEDRAFT_73481, PICMEDRAFT_136834, PICMEDRAFT_34179, PICMEDRAFT_72709, PICMEDRAFT_15359, PICMEDRAFT_15593, PICMEDRAFT_71841, PICMEDRAFT_15715, PICMEDRAFT_31939, PICMEDRAFT_22966, PICMEDRAFT_71645, PICMEDRAFT_79905, PICMEDRAFT_14180, PICMEDRAFT_70423, PICMEDRAFT_14508, PICMEDRAFT_56890, PICMEDRAFT_14666, PICMEDRAFT_70860, PICMEDRAFT_70930, PICMEDRAFT_14799, PICMEDRAFT_71027, PICMEDRAFT_28423, PICMEDRAFT_71049
Mixed, incl. beta-Alanine metabolism, and Peroxisomal lipid metabolism: PICMEDRAFT_37171, PICMEDRAFT_18314, PICMEDRAFT_74687, PICMEDRAFT_24135, PICMEDRAFT_173580, PICMEDRAFT_17534, PICMEDRAFT_73865, PICMEDRAFT_12858, PICMEDRAFT_18354, PICMEDRAFT_13096, PICMEDRAFT_35069, PICMEDRAFT_17688, PICMEDRAFT_17073, PICMEDRAFT_17317, PICMEDRAFT_35366, PICMEDRAFT_16162, PICMEDRAFT_33630, PICMEDRAFT_11488, PICMEDRAFT_73481, PICMEDRAFT_136834, PICMEDRAFT_34179, PICMEDRAFT_72709, PICMEDRAFT_15359, PICMEDRAFT_15593, PICMEDRAFT_15715, PICMEDRAFT_31939, PICMEDRAFT_22966, PICMEDRAFT_71645, PICMEDRAFT_14180, PICMEDRAFT_70423, PICMEDRAFT_56890, PICMEDRAFT_14666, PICMEDRAFT_70860, PICMEDRAFT_70930, PICMEDRAFT_14799, PICMEDRAFT_71027, PICMEDRAFT_28423, PICMEDRAFT_71049
beta-Alanine metabolism, and Peroxisomal lipid metabolism: PICMEDRAFT_37171, PICMEDRAFT_18314, PICMEDRAFT_74687, PICMEDRAFT_24135, PICMEDRAFT_173580, PICMEDRAFT_73865, PICMEDRAFT_18354, PICMEDRAFT_13096, PICMEDRAFT_35069, PICMEDRAFT_17688, PICMEDRAFT_17317, PICMEDRAFT_35366, PICMEDRAFT_16162, PICMEDRAFT_33630, PICMEDRAFT_73481, PICMEDRAFT_72709, PICMEDRAFT_15359, PICMEDRAFT_15593, PICMEDRAFT_15715, PICMEDRAFT_31939, PICMEDRAFT_22966, PICMEDRAFT_71645, PICMEDRAFT_14180, PICMEDRAFT_70423, PICMEDRAFT_56890, PICMEDRAFT_14666, PICMEDRAFT_70860, PICMEDRAFT_70930, PICMEDRAFT_14799, PICMEDRAFT_71027, PICMEDRAFT_71049
Peroxisomal lipid metabolism, and Acetate metabolic process: PICMEDRAFT_24135, PICMEDRAFT_173580, PICMEDRAFT_73865, PICMEDRAFT_18354, PICMEDRAFT_13096, PICMEDRAFT_35069, PICMEDRAFT_17688, PICMEDRAFT_16162, PICMEDRAFT_33630, PICMEDRAFT_73481, PICMEDRAFT_72709, PICMEDRAFT_15715, PICMEDRAFT_31939, PICMEDRAFT_22966, PICMEDRAFT_71645, PICMEDRAFT_14180, PICMEDRAFT_14799, PICMEDRAFT_71027, PICMEDRAFT_71049
Acetate metabolic process, and Beta-oxidation of pristanoyl-CoA: PICMEDRAFT_24135, PICMEDRAFT_13096, PICMEDRAFT_35069, PICMEDRAFT_17688, PICMEDRAFT_73481, PICMEDRAFT_22966, PICMEDRAFT_71645, PICMEDRAFT_14180, PICMEDRAFT_14799, PICMEDRAFT_71027, PICMEDRAFT_71049
Acetate metabolic process: PICMEDRAFT_24135, PICMEDRAFT_17688, PICMEDRAFT_14180, PICMEDRAFT_14799, PICMEDRAFT_71027
Mixed, incl. Electron transfer flavoprotein domain, and acyl-CoA hydrolase activity: PICMEDRAFT_173580, PICMEDRAFT_18354, PICMEDRAFT_33630, PICMEDRAFT_72709, PICMEDRAFT_15715, PICMEDRAFT_31939
Aldehyde dehydrogenase, glutamic acid active site, and Copper amine oxidase: PICMEDRAFT_37171, PICMEDRAFT_18314, PICMEDRAFT_74687, PICMEDRAFT_17317, PICMEDRAFT_35366, PICMEDRAFT_15359, PICMEDRAFT_15593, PICMEDRAFT_70423, PICMEDRAFT_56890, PICMEDRAFT_14666, PICMEDRAFT_70860, PICMEDRAFT_70930
Degradation of GABA, and Glutamate catabolic process: PICMEDRAFT_37171, PICMEDRAFT_18314, PICMEDRAFT_74687, PICMEDRAFT_17317, PICMEDRAFT_56890, PICMEDRAFT_70930
Mixed, incl. Biotin carboxylation domain, and Vicinal oxygen chelate (VOC) domain: PICMEDRAFT_18031, PICMEDRAFT_74016, PICMEDRAFT_35821, PICMEDRAFT_17914, PICMEDRAFT_73143, PICMEDRAFT_17329, PICMEDRAFT_72417, PICMEDRAFT_73554, PICMEDRAFT_16320, PICMEDRAFT_70200, PICMEDRAFT_30184, PICMEDRAFT_70606
Biotin carboxylation domain, and Vicinal oxygen chelate (VOC) domain: PICMEDRAFT_18031, PICMEDRAFT_35821, PICMEDRAFT_17914, PICMEDRAFT_73143, PICMEDRAFT_73554, PICMEDRAFT_70606
Fatty acid biosynthesis, and Phosphopantetheine binding: PICMEDRAFT_18343, PICMEDRAFT_35923, PICMEDRAFT_73908, PICMEDRAFT_17731, PICMEDRAFT_17917, PICMEDRAFT_17680, PICMEDRAFT_73483, PICMEDRAFT_11798, PICMEDRAFT_72426, PICMEDRAFT_10426, PICMEDRAFT_71604, PICMEDRAFT_31217, PICMEDRAFT_70122, PICMEDRAFT_14605, PICMEDRAFT_14718
